Bacterial invasion of epithelial cells - Oryza glaberrima (African rice)
KEGG pathway ogl05100
Organism: Oryza glaberrima (African rice) (Eukaryotes > Plants > Monocots > Grass family)
Derived from the reference map by orthology, which does not show that the pathway is active here.
Class: Human Diseases > Infectious disease: bacterial

Genes:
- 127762433: rac-like GTP-binding protein 6 [K04392]
- 127762693: rac-like GTP-binding protein 5 [K04392]
- 127762938: rac-like GTP-binding protein 3 [K04392]
- 127763240: rac-like GTP-binding protein 7 [K04392]
- 127773994: rac-like GTP-binding protein 2 [K04392]
- 127777716: rac-like GTP-binding protein 4 [K04392]
- 127778261: rac-like GTP-binding protein 1 [K04392]
- 127782780: actin-related protein 2 [K17260]
- 127762177: actin-related protein 3 isoform X1 [K18584]
- 127781918: actin-related protein 3-like [K18584]
- 127764769: actin-related protein 2/3 complex subunit 1B-like [K05757]
- 127768489: actin-related protein 2/3 complex subunit 2A [K05758]
- 127771365: actin-related protein 2/3 complex subunit 2B-like isoform X1 [K05758]
- 127762144: actin-related protein 2/3 complex subunit 3 [K05756]
- 127767548: actin-related protein 2/3 complex subunit 4 [K05755]
- 127753987: actin-related protein 2/3 complex subunit 5A [K05754]
- 127762338: dynamin-2A-like [K01528; EC 3.6.5.5]
- 127775649: dynamin-2B-like [K01528; EC 3.6.5.5]
- 127781723: dynamin-2A-like [K01528; EC 3.6.5.5]
- 127755573: clathrin heavy chain 1 [K04646]
- 127758054: clathrin heavy chain 2 [K04646]
- 127782795: DNA polymerase zeta processivity subunit [K13728]
